EMBL GEMs Virgibacillus subterraneus CGMCC 1 7734: Carbohydrates and related molecules
Organism: Virgibacillus subterraneus CGMCC 1 7734
13 reactions and 11 genes.
The model file names no subsystems; reactions are grouped by the subsystem or pathway that their identifiers have in BiGG, VMH, KEGG or MetaCyc, so a group may be only a fragment of its pathway.

reaction | equation | compartment | EC | gene rule | PMID
ALDD3: Aldehyde dehydrogenase  propanal  NAD | H2O + NAD+ + Propanal => 2 H+ + NADH + Propionate (n-C3:0) | cytosol | - | WP_092501727.1 | -
ALDD31_1: Aldehyde dehydrogenase  aminoacetaldehyde  NAD | H2O + NAD+ + Aminoacetaldehyde => Glycine + H+ + NADH | cytosol | - | WP_092501727.1 | -
ALDD6: Aldehyde dehydrogenase  hexanal  NAD | H2O + NAD+ + Hexanal => 2 H+ + Hexanoate (n-C6:0) + NADH | cytosol | 1.2.1.3, 1.2.1.36, 1.2.1.48 | WP_092501727.1 | -
ARABRr: Arabinose reductase | L-Arabinose + H+ + NADPH <=> NADP+ + L Arabinitol | cytosol | 1.1.1.2, 1.1.1.21 | WP_092491799.1 | -
FORAMD | H2O + Formamide => Formate + Ammonium | cytosol | 3.5.1.49 | - | -
GLXCBL: Glyoxalate carboligase | 2 Glyoxylate + H+ => CO2 + 2 Hydroxy 3 oxopropanoate | cytosol | 4.1.1.47 | - | -
HOXPRx: 2 hydroxy 3 oxopropionate reductase  NAD | (R)-Glycerate + NAD+ <=> H+ + NADH + 2 Hydroxy 3 oxopropanoate | cytosol | 1.1.1, 1.1.1.60 | WP_092502641.1 | -
GNKr: Gluconokinase | ATP + D Gluconate => 6-Phospho-D-gluconate + ADP + H+ | cytosol | 2.7.1.12 | WP_092502661.1 | -
LAAF: Alpha N arabinofuranosidase | 3 H2O + Alpha L Arabinan => 3 L-Arabinose | extracellular space | - | WP_092503426.1 | -
MCA: Methyl cis aconitase | 2-Methylcitrate <=> Methylisocitrate | cytosol | - | WP_092502991.1 | -
MLTG6: Maltodextrin glucosidase  dextrin | 2 H2O + Dextrin => 2 D-Glucose | cytosol | - | WP_092502948.1 | -
SUCD5_BS: Succinate dehydrogenase | FADH2 [cytosol] + 2 H+ [extracellular space] + Menaquinone 7 [cytosol] => FAD [cytosol] + 2 H+ [cytosol] + Menaquinol 7 [cytosol] | several | - | WP_092492393.1 and WP_092492394.1 and WP_092492395.1 | -
TARTDC: Tartrate decarboxylase | H+ + L-tartrate => CO2 + (R)-Glycerate | cytosol | 4.1.1.73 | WP_092502797.1 | -

Genes: WP_092501727.1, WP_092491799.1, WP_092502661.1, WP_092502641.1, WP_092503426.1, WP_092502991.1, WP_092502948.1, WP_092492393.1, WP_092492394.1, WP_092492395.1, WP_092502797.1